Naphthalene degradation - Massilia violaceinigra
KEGG pathway mass00626
Organism: Massilia violaceinigra (Prokaryotes > Bacteria > Betaproteobacteria > Massilia)
Projected from a reference pathway through KEGG orthologs, so not all of it need apply to this organism.
Only part of this genome's gene assignments is listed here.
Class: Metabolism > Xenobiotics biodegradation and metabolism

Reactions
  1-Hydroxymethylnaphthalene => 1-Naphthaldehyde. 1-Hydroxymethylnaphthalene + NAD+ <=> 1-Naphthaldehyde + NADH + H+ (R06917, EC 1.1.1.1). Catalysed by S-(hydroxymethyl)glutathione dehydrogenase / alcohol dehydrogenase: CR152_07450.
  (2-Naphthyl)methanol => 2-Naphthaldehyde. (2-Naphthyl)methanol + NAD+ <=> 2-Naphthaldehyde + NADH + H+ (R06927, EC 1.1.1.1). Catalysed by S-(hydroxymethyl)glutathione dehydrogenase / alcohol dehydrogenase: CR152_07450.
